A KEGG organism pathway
Organism: Pseudophryne corroboree (corroboree frog) (Eukaryotes > Animals > Amphibians > Anura)
Projected from a reference pathway through KEGG orthologs, so not all of it need apply to this organism.

Interactions and regulation (reference wiring, genes placed by orthology):
IGF1 activates IGF1R.
IGF1R activates NRAS/134966282 [KRAS].
NRAS/134966282 [KRAS] activates PIK3CB group (PIK3CB, PIK3CA, PIK3R2, PIK3R1).
PIK3CB group activates Phosphatidylinositol-3,4,5-trisphosphate.
Phosphatidylinositol-3,4,5-trisphosphate activates AKT2/134980552 [AKT].
AKT2/134980552 [AKT] activates ADCY1 group (ADCY1, ADCY2, ADCY3, ADCY4, ADCY5, ADCY6, ADCY8, ADCY9).
AKT2/134980552 [AKT] inhibits FOXO1/FOXO3 by phosphorylation.
AKT2/134980552 [AKT] activates MTOR by phosphorylation.
AKT2/134980552 [AKT] indirectly activates PRKAA2 group (PRKAA2, PRKAA1, PRKAB1, PRKAG2, PRKAG3, PRKAG1).
ADCY1 group activates 3',5'-Cyclic AMP.
3',5'-Cyclic AMP activates PRKACB/134936590 [PKA].
PRKACB/134936590 [PKA] inhibits FOXO1/FOXO3 by phosphorylation.
FOXO1/FOXO3 induces expression of SOD2 and ATG5.
PRKAA2 group inhibits MTOR.
MTOR activates RPS6KB1 by phosphorylation.
IRS1/IRS4 activates PIK3CB group.
IGF1R activates IRS1 and PIK3CB group.
IRS1 activates PIK3CB group.
AKT2/134980552 [AKT] inhibits FOXO3 by phosphorylation.
FOXO3 induces expression of SOD2 and HSPA8 group (HSPA8, HSPB6, CRYAB, 134949461 [HSPA1_6_8], 134949464 [HSPA1_6_8]).
IRS1 activates PIK3CB/PIK3CA.
PIK3CB/PIK3CA activates Phosphatidylinositol-3,4,5-trisphosphate.
RPS6KB1 inhibits FOXA2.
FOXA2 induces expression of SOD2.

Genes:
PIK3CB (134909149): phosphatidylinositol-4,5-bisphosphate 3-kinase catalytic subunit alpha/beta/delta [K00922; EC 2.7.1.153]
PIK3CA (134909432): phosphatidylinositol-4,5-bisphosphate 3-kinase catalytic subunit alpha/beta/delta [K00922; EC 2.7.1.153]
PIK3R2 (134909289): phosphoinositide-3-kinase regulatory subunit alpha/beta/delta [K02649]
PIK3R1 (135057522): phosphoinositide-3-kinase regulatory subunit alpha/beta/delta [K02649]
134949461: heat shock 70 kDa protein-like [K03283]
134949464: heat shock 70 kDa protein [K03283]
HSPA8 (134966800): heat shock cognate 71 kDa protein [K03283]
134936590: protein kinase A [K04345; EC 2.7.11.11]
PRKACB (134957255): protein kinase A [K04345; EC 2.7.11.11]
AKT2 (134949213): RAC serine/threonine-protein kinase [K04456; EC 2.7.11.1]
134980552: RAC serine/threonine-protein kinase [K04456; EC 2.7.11.1]
SOD2 (134910137): superoxide dismutase, Fe-Mn family [K04564; EC 1.15.1.1]
RPS6KB1 (135031832): ribosomal protein S6 kinase beta [K04688; EC 2.7.11.1]
IGF1R (134931880): insulin-like growth factor 1 receptor [K05087; EC 2.7.10.1]
IGF1 (134932933): insulin-like growth factor 1 [K05459]
HDAC2 (134909846): histone deacetylase 1/2 [K06067; EC 3.5.1.98]
HDAC1 (135034545): histone deacetylase 1/2 [K06067; EC 3.5.1.98]
IRS4 (134948972): insulin receptor substrate 2 [K07187]
PRKAA2 (134957402): 5'-AMP-activated protein kinase, catalytic alpha subunit [K07198; EC 2.7.11.31]
PRKAA1 (135056326): 5'-AMP-activated protein kinase, catalytic alpha subunit [K07198; EC 2.7.11.31]
PRKAB1 (134886476): 5'-AMP-activated protein kinase, regulatory beta subunit [K07199]
PRKAG2 (134927426): 5'-AMP-activated protein kinase, regulatory gamma subunit [K07200]
PRKAG3 (134944926): 5'-AMP-activated protein kinase, regulatory gamma subunit [K07200]
PRKAG1 (135014322): 5'-AMP-activated protein kinase, regulatory gamma subunit [K07200]
FOXO1 (135005160): forkhead box protein O1 [K07201]
MTOR (134982045): serine/threonine-protein kinase mTOR [K07203; EC 2.7.11.1]
134966282: GTPase KRas [K07827]
NRAS (135047247): GTPase NRas [K07828]
FOXA2 (134910319): forkhead box protein A2, hepatocyte nuclear factor 3-beta [K08035]
ADCY1 (134927772): adenylate cyclase 1 [K08041; EC 4.6.1.1]
ADCY2 (134927797): adenylate cyclase 2 [K08042; EC 4.6.1.1]
ADCY3 (134908862): adenylate cyclase 3 [K08043; EC 4.6.1.1]
ADCY4 (134890929): adenylate cyclase 4 [K08044; EC 4.6.1.1]
ADCY5 (134945043): adenylate cyclase 5 [K08045; EC 4.6.1.1]
ADCY6 (135014638): adenylate cyclase 6 [K08046; EC 4.6.1.1]
ADCY8 (134927172): adenylate cyclase 8 [K08048; EC 4.6.1.1]
ADCY9 (134945618): adenylate cyclase 9 [K08049; EC 4.6.1.1]
ATG5 (134909794): autophagy-related protein 5 [K08339]
FOXO3 (134909807): forkhead box protein O3 [K09408]
HSPB6 (134965818): crystallin, alpha B [K09542]
CRYAB (134966478): crystallin, alpha B [K09542]
IRS1 (134909292): insulin receptor substrate 1 [K16172]

The pathway described above: Longevity regulating pathway - multiple species - Pseudophryne corroboree (corroboree frog)
KEGG pathway pcob04213
Class: Organismal Systems > Aging

Aging is a complex process of accumulation of molecular, cellular, and organ damage, leading to loss of function and increased vulnerability to disease and death. Despite the complexity of aging, recent work has shown that dietary restriction (DR) and genetic down-regulation of nutrient-sensing pathways, namely IIS (insulin/insulin-like growth factor signalling) and TOR (target-of- rapamycin) can substantially increase healthy life span of laboratory model organisms. These nutrient signaling pathways are conserved in various organisms. In worms, flies, and mammals, DR reduces signalling through IIS/TOR pathways, deactivating the PI3K/Akt/TOR intracellular signalling cascade and consequently activating the antiaging FOXO family transcription factor(s). In yeast, the effects of DR on life- span extension are associated with reduced activities of the TOR/Sch9 and Ras/PKA pathways and require the serine-threonine kinase Rim15 and transcription factors Gis1 and Msn2/4. These transcription factors (FOXO, DAF-16, Gis1, and Msn2/4) transactivate genes involved in resistance to oxidative stress, energy metabolism, DNA damage repair, glucose metabolism, autophagy and protection of proteins by chaperones.
